Organism: Hypsibius exemplaris. Proteins placed by automatic annotation (unreviewed entries).

Other members. Genes: BV898_09506 (A0A1W0WMC5)

Pathway: protein neddylation (protein modification) in Hypsibius exemplaris.
